AGORA2 Lactobacillus delbrueckii subsp lactis DSM 20072: Methionine and cysteine metabolism
Organism: Lactobacillus delbrueckii subsp lactis DSM 20072
20 reactions and 15 genes.
Reactions are grouped by the subsystem they have in other AGORA2 strains.

1. O-Acetyl-L-homoserine acetate-lyase, EC 2.5.1.49
   O-Acetyl-L-homoserine + Reduced thioredoxin + thiosulfate(2-) ⇌ Acetate + proton + L-homocysteine + Sulfite + Oxidized thioredoxin  (cytoplasm)
   Genes: HMPREF5505_RS06880

2. cysteine synthase (Thiosulfate), EC 2.5.1.47
   O-Acetyl-L-serine + Reduced thioredoxin + thiosulfate(2-) ⇌ Acetate + L-cysteine + proton + Sulfite + Oxidized thioredoxin  (cytoplasm)
   Genes: HMPREF5505_RS01985

3. Cysteine Desulfhydrase, EC 4.4.1.1
   L-cysteine + Water → Hydrogen sulfide + Ammonium + Pyruvate  (cytoplasm)
   Genes: HMPREF5505_RS01445

4. O-acetylhomoserine (thiol)-lyase, EC 2.5.1.49
   O-Acetyl-L-homoserine + Hydrogen sulfide → Acetate + proton + L-homocysteine  (cytoplasm)
   Genes: HMPREF5505_RS06880

5. Adenosylhomocysteinase, EC 3.3.1.1
   S-Adenosyl-L-homocysteine + Water ⇌ Adenosine + L-homocysteine  (cytoplasm)
   Genes: HMPREF5505_RS02835

6. Cystathionine Beta-Synthase, EC 4.2.1.22
   L-homocysteine + L-serine → L-cystathionine + Water  (cytoplasm)
   Genes: HMPREF5505_RS01440

7. Cystathionine G-Lyase, EC 4.4.1.1
   L-cystathionine + Water → 2-Oxobutanoate + L-cysteine + Ammonium  (cytoplasm)
   Genes: HMPREF5505_RS01445

8. O-succinylhomoserine lyase (L-cysteine), EC 2.5.1.48
   L-cysteine + O-Succinyl-L-homoserine → L-cystathionine + proton + Succinate  (cytoplasm)
   Genes: HMPREF5505_RS06880

9. homocysteine S-methyltransferase, EC 2.1.1.10
   S-Adenosyl-L-methionine + L-homocysteine → S-Adenosyl-L-homocysteine + proton + L-methionine  (cytoplasm)
   Genes: HMPREF5505_RS06585

10. S-adenosylhomocysteine nucleosidase reversible, EC 3.2.2.9
   S-Adenosyl-L-homocysteine + Water ⇌ Adenine + S-Ribosyl-L-homocysteine  (cytoplasm)
   Genes: HMPREF5505_RS08595

11. S-ribosylhomocysteine cleavage enzyme, EC 4.4.1.21
   S-Ribosyl-L-homocysteine → 4,5-dihydroxy-2,3-pentanedione + L-homocysteine  (cytoplasm)
   Genes: HMPREF5505_RS04895

12. Homocysteine Methyltransferase, EC 2.1.1.10
   L-homocysteine + S-Methyl-L-methionine → proton + 2 L-methionine  (cytoplasm)
   Genes: HMPREF5505_RS06585

13. Methionine Adenosyltransferase, EC 2.5.1.6
   ATP + Water + L-methionine → S-Adenosyl-L-methionine + hydrogenphosphate + Diphosphate  (cytoplasm)
   Genes: HMPREF5505_RS02400

14. L-methionine-S-oxide reductase, reversible, EC 1.8.4.13, 1.8.4.14
   L-Methionine Sulfoxide + Reduced thioredoxin ⇌ Water + L-methionine + Oxidized thioredoxin  (cytoplasm)
   Genes: HMPREF5505_RS08205 or HMPREF5505_RS06905

15. cysteine synthase, EC 2.5.1.47
   O-Acetyl-L-serine + Hydrogen sulfide → Acetate + L-cysteine + proton  (cytoplasm)
   Genes: HMPREF5505_RS01985

16. O-succinylhomoserine lyase (H2S), irreversible, EC 4.2.99.9
   Hydrogen sulfide + O-Succinyl-L-homoserine → proton + L-homocysteine + Succinate  (cytoplasm)
   Genes: HMPREF5505_RS06880

17. homoserine O-succinyltransferase, EC 2.3.1.46
   L-homoserine + Succinyl-CoA → Coenzyme A + O-Succinyl-L-homoserine  (cytoplasm)
   Genes: HMPREF5505_RS01980 or HMPREF5505_RS00855

18. L-methionine-R-sulfoxide reductase, EC 1.8.4.14
   L-methionine-R-sulfoxide + Reduced thioredoxin → Water + L-methionine + Oxidized thioredoxin  (cytoplasm)
   Genes: HMPREF5505_RS06905

19. RE3009C
   Phosphoadenosine phosphosulfate + Reduced thioredoxin → 2 proton + adenosine 3,5-bismonophosphate(4-) + Sulfite + Oxidized thioredoxin  (cytoplasm)
   Genes: HMPREF5505_RS02505

20. Serine acetyltransferase (EC 2.3.1.30)
   Acetyl-CoA + L-serine → O-Acetyl-L-serine + Coenzyme A  (cytoplasm)
   Genes: HMPREF5505_RS01450